FMN biosynthesis in Verruconis gallopava

Class: Cofactor biosynthesis. Proteins placed by automatic annotation (unreviewed entries).

Sub-pathway: FMN from riboflavin (ATP route)
Step 1 of 1: riboflavin kinase (EC 2.7.1.26). Genes: PV09_07149 (A0A0D1XGP8)
  riboflavin + ATP = FMN + ADP + H(+) [RHEA:14357]
